Protein translocation > nucleus > nucleocytoplasmic transport > nuclear pore complex (NPC) > linker subcomplex > scaffold nucleoporin (NUP93)
Calamus simplicifolius, MapMan bin assignment (PLAZA 5.0)

Identifier: 23.5.1.1.3.1
Parent bin: Protein translocation > nucleus > nucleocytoplasmic transport > nuclear pore complex (NPC) > linker subcomplex

Genes assigned to this bin (3):
- CALSI_Maker00007315
- CALSI_Maker00034450
- CALSI_Maker00034460
